Fatty acid activation in Zymomonas mobilis subsp mobilis ATCC 10988
Subsystem of EMBL GEMs Zymomonas mobilis subsp mobilis ATCC 10988, a genome-scale metabolic model of Zymomonas mobilis subsp mobilis ATCC 10988. It holds 4 reactions and 1 gene.
The model file names no subsystems; reactions are grouped by the subsystem or pathway that their identifiers have in BiGG, VMH, KEGG or MetaCyc, so a group may be only a fragment of its pathway.

- ATP + CoA + Hexadecanoate (n-C16:0) => AMP + Palmitoyl-CoA (n-C16:0CoA) + Diphosphate in the cytosol. Fatty acid  CoA ligase  hexadecanoate (EC 6.2.1.3), encoded by WP_014500596.1.
- ATP + CoA + Hexadecenoate (n-C16:1) => AMP + Hexadecenoyl-CoA (n-C16:1CoA) + Diphosphate in the cytosol. Fatty acid  CoA ligase  hexadecenoate, encoded by WP_014500596.1.
- ATP + CoA + Octadecanoate (n-C18:0) => AMP + Diphosphate + Stearoyl-CoA (n-C18:0CoA) in the cytosol. Fatty acid  CoA ligase  octadecanoate (EC 6.2.1.3), encoded by WP_014500596.1.
- ATP + CoA + Octanoate (n-C8:0) => AMP + Octanoyl-CoA (n-C8:0CoA) + Diphosphate in the cytosol. Fatty-acid--CoA ligase (octanoate) (EC 6.2.1.3), encoded by WP_014500596.1.